LPS lipid A biosynthesis in Thermus thermamylovorans

Class: Bacterial outer membrane biogenesis. Proteins placed by automatic annotation (unreviewed entries).

Member: glucosamine-1-phosphate N-acetyltransferase (EC 2.3.1.157); UDP-N-acetylglucosamine diphosphorylase (EC 2.7.7.23). Genes: glmU (ETP66_03120, A0A4Q9B642)
  alpha-D-glucosamine 1-phosphate + acetyl-CoA = N-acetyl-alpha-D-glucosamine 1-phosphate + CoA + H(+) [RHEA:13725]
  N-acetyl-alpha-D-glucosamine 1-phosphate + UTP + H(+) = UDP-N-acetyl-alpha-D-glucosamine + diphosphate [RHEA:13509]
